# Pantothenate and CoA biosynthesis - Corynebacterium kalinowskii
KEGG pathway ckw00770
Organism: Corynebacterium kalinowskii (Prokaryotes > Bacteria > Actinomycetota > Corynebacterium)
Derived from the reference map by orthology, which does not show that the pathway is active here.
Class: Metabolism > Metabolism of cofactors and vitamins

Coenzyme A biosynthesis, pantothenate => CoA (module M00120, complete in this genome):
1. Pantothenate => D-4'-Phosphopantothenate. ATP + Pantothenate <=> ADP + D-4'-Phosphopantothenate (R03018, EC 2.7.1.33). Catalysed by type I pantothenate kinase: coaA (CKALI_07975).
2. D-4'-Phosphopantothenate => (R)-4'-Phosphopantothenoyl-L-cysteine. CTP + D-4'-Phosphopantothenate + L-Cysteine <=> CMP + Diphosphate + (R)-4'-Phosphopantothenoyl-L-cysteine (R04231, EC 6.3.2.5). Catalysed by phosphopantothenoylcysteine decarboxylase / phosphopantothenate---cysteine ligase: coaBC (CKALI_06135).
3. (R)-4'-Phosphopantothenoyl-L-cysteine => Pantetheine 4'-phosphate. (R)-4'-Phosphopantothenoyl-L-cysteine <=> Pantetheine 4'-phosphate + CO2 (R03269, EC 4.1.1.36). Catalysed by phosphopantothenoylcysteine decarboxylase / phosphopantothenate---cysteine ligase: coaBC.
4. Pantetheine 4'-phosphate <=> Dephospho-CoA. ATP + Pantetheine 4'-phosphate <=> Diphosphate + Dephospho-CoA (R03035, EC 2.7.7.3). Catalysed by pantetheine-phosphate adenylyltransferase: coaD (CKALI_04990).
5. Dephospho-CoA => CoA. ATP + Dephospho-CoA <=> ADP + CoA (R00130, EC 2.7.1.24). Catalysed by dephospho-CoA kinase: coaE (CKALI_05055).

Pantothenate biosynthesis, valine/L-aspartate => pantothenate (module M00119, partly present):
1. L-Valine <=> 3-Methyl-2-oxobutanoic acid. L-Valine + 2-Oxoglutarate <=> 3-Methyl-2-oxobutanoic acid + L-Glutamate (R01214, EC 2.6.1.42). Catalysed by branched-chain amino acid aminotransferase: ilvE (CKALI_04010).
2. 3-Methyl-2-oxobutanoic acid => 2-Dehydropantoate. 5,10-Methylenetetrahydrofolate + 3-Methyl-2-oxobutanoic acid + H2O <=> Tetrahydrofolate + 2-Dehydropantoate (R01226, EC 2.1.2.11). Catalysed by 3-methyl-2-oxobutanoate hydroxymethyltransferase: panB (CKALI_09530).
3. 2-Dehydropantoate <=> (R)-Pantoate. Reaction R02472. No gene is listed for this step.
4. New starting compound: L-Aspartate => beta-Alanine. Reaction R00489. No gene is listed for this step.
5. (R)-Pantoate + beta-Alanine => Pantothenate. ATP + (R)-Pantoate + beta-Alanine <=> AMP + Diphosphate + Pantothenate (R02473, EC 6.3.2.1). Catalysed by pantoate--beta-alanine ligase: panC (CKALI_09525).

Further reactions:
- CoA + Apo-[acyl-carrier protein] => Acyl-carrier protein + Adenosine 3',5'-bisphosphate. CoA + Apo-[acyl-carrier protein] <=> Adenosine 3',5'-bisphosphate + Acyl-carrier protein (R01625, EC 2.7.8.7). Catalysed by holo-[acyl-carrier protein] synthase: acpS (CKALI_02760); enterobactin synthetase component D / holo-[acyl-carrier protein] synthase: npt (CKALI_06935).
- Acyl-carrier protein => Pantetheine 4'-phosphate + Apo-[acyl-carrier protein]. Acyl-carrier protein + H2O <=> Pantetheine 4'-phosphate + Apo-[acyl-carrier protein] (R01623, EC 3.1.4.14). Catalysed by [acyl-carrier-protein] phosphodiesterase: CKALI_06940.
- Pyruvate => (S)-2-Acetolactate. (S)-2-Acetolactate + CO2 <=> 2 Pyruvate (R00226, EC 2.2.1.6). Catalysed by acetolactate synthase I/II/III large subunit: ilvB (CKALI_04805); acetolactate synthase I/III small subunit: ilvH (CKALI_04810).
- (S)-2-Acetolactate => (R)-2,3-Dihydroxy-3-methylbutanoate. (R)-2,3-Dihydroxy-3-methylbutanoate + NADP+ <=> (S)-2-Acetolactate + NADPH + H+ (R04439, EC 1.1.1.86). Catalysed by ketol-acid reductoisomerase: ilvC (CKALI_04815).
- (R)-2,3-Dihydroxy-3-methylbutanoate => 3-Methyl-2-oxobutanoic acid. (R)-2,3-Dihydroxy-3-methylbutanoate <=> 3-Methyl-2-oxobutanoic acid + H2O (R04441, EC 4.2.1.9). Catalysed by dihydroxy-acid dehydratase: ilvD (CKALI_04795).
- 3-Ureidopropionate => beta-Alanine. 3-Ureidopropionate + H2O <=> beta-Alanine + CO2 + Ammonia (R00905, EC 3.5.1.6). Catalysed by beta-ureidopropionase / N-carbamoyl-L-amino-acid hydrolase: CKALI_03250.
- Pantetheine => Pantetheine 4'-phosphate. ATP + Pantetheine <=> ADP + Pantetheine 4'-phosphate (R02971, EC 2.7.1.33). Catalysed by type I pantothenate kinase: coaA.
- N-((R)-Pantothenoyl)-L-cysteine => (R)-4'-Phosphopantothenoyl-L-cysteine. ATP + N-((R)-Pantothenoyl)-L-cysteine <=> ADP + (R)-4'-Phosphopantothenoyl-L-cysteine (R04391, EC 2.7.1.33). Catalysed by type I pantothenate kinase: coaA.

Modules complete in this genome:
- Valine/isoleucine biosynthesis, pyruvate => valine / 2-oxobutanoate => isoleucine (M00019)
- Coenzyme A biosynthesis, pantothenate => CoA (M00120)
